Isopentenyl diphosphate biosynthesis via mevalonate pathway in Lates calcarifer

Class: Isoprenoid biosynthesis. Proteins placed by automatic annotation (unreviewed entries).

Sub-pathway: isopentenyl diphosphate from (R)-mevalonate
Step 1 of 3: mevalonate kinase (EC 2.7.1.36). Genes: MVK (A0A4W6GAH5)
  (R)-mevalonate + ATP = (R)-5-phosphomevalonate + ADP + H(+) [RHEA:17065]
Step 2 of 3: phosphomevalonate kinase (EC 2.7.4.2). Genes: PMVK (A0A4W6DEE6)
  (R)-5-phosphomevalonate + ATP = (R)-5-diphosphomevalonate + ADP [RHEA:16341]

Not placed at a step:
Other members. Genes: MVK (A0A4W6GAX1)
